# Aminobenzoate degradation - Methylophaga marina
KEGG pathway mmaf00627
Organism: Methylophaga marina (Prokaryotes > Bacteria > other Gammaproteobacteria > Methylophaga)
Derived from the reference map by orthology, which does not show that the pathway is active here.
Class: Metabolism > Xenobiotics biodegradation and metabolism

Reactions:
Benzoyl phosphate => Benzoate. Benzoyl phosphate + H2O <=> Benzoate + Orthophosphate (R01421, EC 3.6.1.7). Catalysed by acylphosphatase: GCM100_20300.
Phenol => 4-Hydroxybenzoate. 4-Hydroxybenzoate <=> Phenol + CO2 (R01238, EC 4.1.1.61). Catalysed by flavin prenyltransferase: ubiX (GCM100_10440).
